Protein translocation > nucleus > nucleocytoplasmic transport > nuclear pore complex (NPC) > cytoplasmic filaments > nucleoporin (NUP214)
Trifolium pratense, MapMan bin assignment (PLAZA 5.0)

Identifier: 23.5.1.1.7.1
Parent bin: Protein translocation > nucleus > nucleocytoplasmic transport > nuclear pore complex (NPC) > cytoplasmic filaments

Genes assigned to this bin (1):
- TPR.G22583
